Organism: Singulisphaera acidiphila DSM 18658, genome GCF_000242455.2 (Planctomycetota); 7 of 8 orthologous groups of one pathway present.

- UbiE, Ubiquinone/menaquinone biosynthesis C-methylase UbiE/MenG (COG2226): SINAC_RS01100 (WP_015243861.1, 467 aa), SINAC_RS03085 (WP_015244236.1, 277 aa), SINAC_RS03400 (WP_015244296.1, 230 aa), SINAC_RS08305 (WP_020465677.1, 257 aa), SINAC_RS09365 (WP_015245441.1, 237 aa), SINAC_RS09415 (WP_015245453.1, 313 aa), SINAC_RS11380 (WP_015245786.1, 331 aa), SINAC_RS14515 (WP_015246392.1, 230 aa), SINAC_RS17185 (WP_015246894.1, 340 aa), SINAC_RS17565 (WP_015246971.1, 246 aa), SINAC_RS19240 (WP_015247273.1, 211 aa), SINAC_RS19245 (WP_015247274.1, 246 aa), SINAC_RS20205 (WP_015247458.1, 270 aa), SINAC_RS21155 (WP_015247638.1, 265 aa), SINAC_RS22390 (WP_015247866.1, 262 aa), SINAC_RS22565 (WP_015247901.1, 296 aa), SINAC_RS23215 (WP_015248018.1, 265 aa), SINAC_RS27325 (WP_015248806.1, 283 aa), SINAC_RS27330 (WP_015248807.1, 279 aa), SINAC_RS30335 (WP_015249378.1, 262 aa), SINAC_RS32370 (WP_015249763.1, 262 aa), SINAC_RS32380 (WP_015249765.1, 335 aa), SINAC_RS34185 (WP_015250104.1, 258 aa), SINAC_RS34685 (WP_015250203.1, 241 aa), SINAC_RS34875 (WP_015250242.1, 232 aa), SINAC_RS37000 (WP_237722827.1, 251 aa), SINAC_RS39165 (WP_161625833.1, 284 aa), SINAC_RS39980 (WP_015247364.1, 212 aa)
- CypX, Cytochrome P450 (COG2124; EC 1.14.14.46): SINAC_RS24110 (WP_015248175.1, 451 aa), SINAC_RS26450 (WP_015248643.1, 461 aa), SINAC_RS32525 (WP_015249791.1, 1081 aa)
  a C2-C8-saturated long-chain fatty acyl-[ACP] + 2 reduced [flavodoxin] + 3 O2 = 6-carboxyhexanoyl-[ACP] + a fatty aldehyde + 2 oxidized [flavodoxin] + 3 H2O + 3 H(+)
- BioF, 7-keto-8-aminopelargonate synthetase (COG0156; EC 2.3.1.47): SINAC_RS31395 (WP_015249574.1, 387 aa)
  6-carboxyhexanoyl-[ACP] + L-alanine + H(+) = (8S)-8-amino-7-oxononanoate + holo-[ACP] + CO2
- BioA, Adenosylmethionine-8-amino-7-oxononanoate aminotransferase (COG0161; EC 2.6.1.62): SINAC_RS27495 (WP_015248837.1, 461 aa), SINAC_RS32230 (WP_020466416.1, 454 aa)
  (8S)-8-amino-7-oxononanoate + S-adenosyl-L-methionine = S-adenosyl-4-methylsulfanyl-2-oxobutanoate + (7R,8S)-7,8-diammoniononanoate
- BioD, Dethiobiotin synthetase (COG0132; EC 6.3.3.3): SINAC_RS32225 (WP_015249737.1, 251 aa)
  (7R,8S)-7,8-diammoniononanoate + CO2 + ATP = (4R,5S)-dethiobiotin + ADP + phosphate + 3 H(+)
- BioB, Biotin synthase (COG0502; EC 2.8.1.6): SINAC_RS31385 (WP_015249572.1, 327 aa)
  (4R,5S)-dethiobiotin + (sulfur carrier)-SH + 2 reduced [2Fe-2S]-[ferredoxin] + 2 S-adenosyl-L-methionine = (sulfur carrier)-H + biotin + 2 5'-deoxyadenosine + 2 L-methionine + 2 oxidized [2Fe-2S]-[ferredoxin]
- BirA2, Biotin-protein ligase (COG0340; EC 6.3.4.15): SINAC_RS28905 (WP_015249111.1, 255 aa), SINAC_RS33255 (WP_020466478.1, 332 aa)
  biotin + L-lysyl-[protein] + ATP = N(6)-biotinyl-L-lysyl-[protein] + AMP + diphosphate + H(+)
Not found in this genome: BioW (COG1424)

Pathway or system: Biotin biosynthesis.
